One subsystem of AGORA2 Proteus vulgaris NCTC13145, a genome-scale metabolic model of Proteus vulgaris NCTC13145, version 2.01: 5 reactions and 8 genes.
Reactions are grouped by the subsystem they have in other AGORA2 strains.

1. Sulfate adenyltransferase, EC 2.7.7.4
   ATP + GTP + H2O + sulfate => 5-adenylyl sulfate(2-) + GDP + phosphate + Diphosphate  (cytoplasm)
   Genes: Proteus_vulgaris_NCTC13145__.RAST.CDS.930 and Proteus_vulgaris_NCTC13145__.RAST.CDS.929
   MetaNetX MNXR69878

2. sulfite reductase (NADPH2), EC 1.8.2.2
   3 H2O + Hydrogen sulfide + 3 NADP+ <=> 5 H+ + 3 NADPH + Sulfite  (cytoplasm)
   Genes: Proteus_vulgaris_NCTC13145__.RAST.CDS.934 and Proteus_vulgaris_NCTC13145__.RAST.CDS.933
   MetaNetX MNXR84247

3. Thiosulfate Sulfurtransferase, EC 2.8.1.1
   hydrogen cyanide + thiosulfate(2-) <=> H+ + Sulfite + thiocyanate  (cytoplasm)
   Genes: Proteus_vulgaris_NCTC13145__.RAST.CDS.1527
   MetaNetX MNXR68599

4. AMP,sulfite:thioredoxin-disulfide oxidoreductase(adenosine-5-phosphosulfate-forming), EC 1.8.4.10
   H2O + Phosphoadenosine phosphosulfate + Reduced thioredoxin => AMP + 2 H+ + phosphate + Sulfite + Oxidized thioredoxin  (cytoplasm)
   Genes: unknown gene and Proteus_vulgaris_NCTC13145__.RAST.CDS.932
   MetaNetX MNXR81713

5. Thioredoxin reductase (EC 1.8.1.9)
   H+ + NADPH + Oxidized thioredoxin <=> NADP+ + Reduced thioredoxin  (cytoplasm)
   Genes: Proteus_vulgaris_NCTC13145__.RAST.CDS.359 or Proteus_vulgaris_NCTC13145__.RAST.CDS.358
   MetaNetX MNXR84310

Genes: Proteus_vulgaris_NCTC13145__.RAST.CDS.932, Proteus_vulgaris_NCTC13145__.RAST.CDS.930, Proteus_vulgaris_NCTC13145__.RAST.CDS.929, Proteus_vulgaris_NCTC13145__.RAST.CDS.934, Proteus_vulgaris_NCTC13145__.RAST.CDS.933, Proteus_vulgaris_NCTC13145__.RAST.CDS.1527, Proteus_vulgaris_NCTC13145__.RAST.CDS.359, Proteus_vulgaris_NCTC13145__.RAST.CDS.358

Subsystem: Sulfur metabolism